starch biosynthesis

Organism: Cannabis sativa Purple Kush
Source: Csativa_pkCyc enzyme list, placed on PMN pathways by enzyme name (computationally predicted pathway/genome database)

Reaction steps:
1. β-D-fructofuranose 6-phosphate <=> α-D-glucose 6-phosphate (EC 5.3.1.9; PGLUCISOM-RXN)
   enzyme: glucose-6-phosphate isomerase, encoded by PK01356.1, PK12910.1, PK06821.1
2. D-glucopyranose 6-phosphate <=> α-D-glucopyranose 1-phosphate (EC 5.4.2.2; PHOSPHOGLUCMUT-RXN)
   enzyme: phosphoglucomutase, encoded by PK13253.1, PK00200.1, PK11300.1, PK28613.1, PK29086.1, PK02050.1, PK04473.1, PK23951.1
3. H+ + α-D-glucopyranose 1-phosphate + ATP => ADP-α-D-glucose + diphosphate (EC 2.7.7.27; GLUC1PADENYLTRANS-RXN)
   enzyme: glucose-1-phosphate adenylyltransferase, encoded by PK26660.1, PK14173.1, PK23948.1, PK06587.1, PK03982.1, PK21215.1
4. ADP-α-D-glucose + a (1→4)-α-D-glucan => ADP + a (1→4)-α-D-glucan (EC 2.4.1.21; GLYCOGENSYN-RXN)
   enzyme: glycogen synthase, encoded by PK13232.1, PK03500.1, PK02341.1, PK14355.1, PK19720.1, PK30009.1, PK22662.1, PK11995.1
5. a (1→4)-α-D-glucan => a (1,6)-α-D-glucosyl-(1,4)-α-glucan (EC 2.4.1.18; RXN-14371)
   enzyme: 1,4-alpha-glucan branching enzyme, encoded by PK11460.1, PK13333.1, PK09382.1, PK21287.1, PK08150.1, PK26995.1, PK10023.1, PK09921.1
6. n (1,6)-α-D-glucosyl-(1,4)-α-glucan + n H2O => n maltooligosaccharide + n (1,6)-α-D-glucosyl-(1,4)-α-glucan (EC 3.2.1.68; RXN-14380)
   enzyme: Isoamylase, encoded by PK12300.1, PK13786.1, PK29899.1, PK21132.1
7. n (1,6)-α-D-glucosyl-(1,4)-α-glucan => n amylopectin (RXN-14374; location: chloroplast stroma)
   no enzyme is linked to this step in the database
8. ADP-α-D-glucose + n (1→4)-α-D-glucan => ADP + n α-amylose (EC 2.4.1.242; RXN-14378)
   no enzyme is linked to this step in the database
   follows step 4
9. n α-amylose => n amylopectin (EC 2.4.1.18; RXN-14372)
   no enzyme is linked to this step in the database
10. n amylopectin + α-amylose => n starch (RXN-14373)
   no enzyme is linked to this step in the database
   follows step 8, 7

Genes (37): PK01356.1, PK12910.1, PK06821.1, PK13253.1, PK00200.1, PK11300.1, PK28613.1, PK29086.1, PK02050.1, PK04473.1, PK23951.1, PK26660.1, PK14173.1, PK23948.1, PK06587.1, PK03982.1, PK21215.1, PK13232.1, PK03500.1, PK02341.1, PK14355.1, PK19720.1, PK30009.1, PK22662.1, PK11995.1, PK11460.1, PK13333.1, PK09382.1, PK21287.1, PK08150.1, PK26995.1, PK10023.1, PK09921.1, PK12300.1, PK13786.1, PK29899.1, PK21132.1

Identifier: PWY-622
Pathway class: Glycogen and Starch Biosynthesis
Part of: superpathway of sucrose and starch metabolism I (non-photosynthetic tissue)
Linked pathways: 3-phospho-D-glycerate -> Calvin-Benson-Bassham cycle; β-D-fructofuranose 6-phosphate -> Calvin-Benson-Bassham cycle; starch -> starch degradation II
Expected taxonomic range: Rhodophyta; Cyanobacteriota; Viridiplantae
Evidence in the reference record: experimental
References: PMID 10929100, 18400487, 23393426, 18815382, 11208806, 21185717, 12239416

Summary (from the reference record of this pathway):
General Background Glycogen and starch, megadalton-sized glucose polymers, are the major reservoir of readily available energy and carbon compounds in most living organisms, ranging from archaea, eubacteria and yeasts, up to higher eukaryotes including plants and animals. Only parasites seem to lack enzymes for the metabolism of these compounds [PMID 12175798]. The linkages between the glucose units in glycogen are comprised of approximately 90% α-1,4 linkages, with the remainder being α-1,6 branch glucosyl linkages. The average chain length is about 12 to 14 glucose units. T he structure of starch in higher plants differs from that of glycogen in animals and bacteria in that amylopectin, a major component of starch, has a highly organized structure designated as tandem-cluster structure, in which the structural unit clusters are tandem-linked to form amylopectin molecules. The tandem-cluster structure of amylopectin is considered to be synthesized by concerted reactions catalyzed by three classes of enzymes, i.e. starch synthase, starch branching enzyme and starch debranching enzyme, each of which is composed of multiple isozymes having different contribution to the cluster structure. In contrast, it is generally accepted that glycogen can be synthesized by a single form of glycogen synthase and glycogen branching enzyme in animals and bacteria. Glycogen and starch synthases are classified in two large and distinct famillies: the mammalian and yeast enzymes utilize UDP-α-D-glucose as the glucosyl group donor (see glycogen biosynthesis), while bacterial and plant enzymes prefer ADP-α-D-glucose (see glycogen biosynthesis I (from ADP-D-Glucose) and starch biosynthesis). It has been reported that cyanobacteria synthesize glycogen while red algae produce floridean-starch with structure that is intermediate between starch and glycogen, and that green algae accumulate amylopectin-like polysaccharides. However, some cyanobacteria have distinct α-polyglucans (which were designated as semi-amylopectin), making them a transition point between glycogen and starch biosynthesis [PMID 15695453]. About This Pathway Starch is an α-glucan. Its counter part in animals is glycogen. There are two types of starch: amylose and amylopectin. Amylose contains up to several thousand α-glucosyl units linked almost exclusively in α(1->4) linkage with very few branches of α(1->6) linkage. Amylose accounts for 30% of starch. Amylopectin, on the other hand is a much more branched molecule and contains up to several million glucosyl residues. Amylopectin accounts for 70% of starch. Starch is synthesized in plastids, including chloroplasts in photosynthetic tissues and amyloplasts in non-photosynthetic tissues such as seeds, roots, and tubers. Starch synthesized in chloroplasts of photosynthetic tissues is degraded to hexoses during the dark period. The derived hexoses are exported to the cytosol and used in sucrose synthesis. But the majority of hexoses derived from starch degradation are converted to triose phosphate which is then transported to the cytosol for sucrose synthesis. Sucrose can be readily transported to non-photosynthetic tissues to support plant growth or for starch synthesis in amyloplasts. The starch biosynthesis pathway depicted here includes both chloroplast and amyloplast pathways. The starting point for chloroplast pathway is fructose-6-phosphate, a product of photosynthetic carbon fixation. The starting point for amyloplast pathway is glucose-1-phosphate, a product of sucrose degradation. Studies from potato, pea, and maize indicate that glucose-6-phosphate, in addition to glucose-1-phosphate, can be imported into the amyloplast and can serve as the starting point for starch biosynthesis [PMID 10929100].
